# Purine metabolism - Sphingomonas glaciei
KEGG pathway sglc00230
Organism: Sphingomonas glaciei (Prokaryotes > Bacteria > Alphaproteobacteria > Sphingomonas)
Projected from a reference pathway through KEGG orthologs, so not all of it need apply to this organism.
Class: Metabolism > Nucleotide metabolism

## De novo purine biosynthesis, PRPP + glutamine => IMP (module M00048, complete in this genome)
Step 1: 5-Phospho-alpha-D-ribose 1-diphosphate + L-Glutamine => 5-Phosphoribosylamine. 5-Phosphoribosylamine + Diphosphate + L-Glutamate <=> L-Glutamine + 5-Phospho-alpha-D-ribose 1-diphosphate + H2O (R01072, EC 2.4.2.14). Catalysed by amidophosphoribosyltransferase: purF (M1K48_04120).
Step 2: 5-Phosphoribosylamine => 5'-Phosphoribosylglycinamide. ATP + 5-Phosphoribosylamine + Glycine <=> ADP + Orthophosphate + 5'-Phosphoribosylglycinamide (R04144, EC 6.3.4.13). Catalysed by phosphoribosylamine---glycine ligase: purD (M1K48_10945).
Step 3: 5'-Phosphoribosylglycinamide => 5'-Phosphoribosyl-N-formylglycinamide. Formate + ATP + 5'-Phosphoribosylglycinamide <=> ADP + Orthophosphate + 5'-Phosphoribosyl-N-formylglycinamide (R06974, EC 6.3.1.21). Catalysed by phosphoribosylglycinamide formyltransferase 2: purT (M1K48_09150).
Step 4: 5'-Phosphoribosyl-N-formylglycinamide => 2-(Formamido)-N1-(5'-phosphoribosyl)acetamidine. ATP + 5'-Phosphoribosyl-N-formylglycinamide + L-Glutamine + H2O <=> ADP + Orthophosphate + 2-(Formamido)-N1-(5'-phosphoribosyl)acetamidine + L-Glutamate (R04463, EC 6.3.5.3). Catalysed by phosphoribosylformylglycinamidine synthase subunit PurS: purS (M1K48_13895); phosphoribosylformylglycinamidine synthase subunit PurQ / glutaminase: purQ (M1K48_13890); phosphoribosylformylglycinamidine synthase subunit PurL: purL (M1K48_12520).
Step 5: 2-(Formamido)-N1-(5'-phosphoribosyl)acetamidine => Aminoimidazole ribotide. ATP + 2-(Formamido)-N1-(5'-phosphoribosyl)acetamidine <=> ADP + Orthophosphate + Aminoimidazole ribotide (R04208, EC 6.3.3.1). Catalysed by phosphoribosylformylglycinamidine cyclo-ligase: purM (M1K48_04855).
Step 6: Aminoimidazole ribotide => 5-Carboxyamino-1-(5-phospho-D-ribosyl)imidazole. ATP + Aminoimidazole ribotide + HCO3- <=> ADP + Orthophosphate + 5-Carboxyamino-1-(5-phospho-D-ribosyl)imidazole (R07404, EC 6.3.4.18). Catalysed by 5-(carboxyamino)imidazole ribonucleotide synthase: M1K48_09260.
Step 7: 5-Carboxyamino-1-(5-phospho-D-ribosyl)imidazole <=> 1-(5-Phospho-D-ribosyl)-5-amino-4-imidazolecarboxylate (R07405, EC 5.4.99.18). Catalysed by 5-(carboxyamino)imidazole ribonucleotide mutase: purE (M1K48_09255).
Step 8: 1-(5-Phospho-D-ribosyl)-5-amino-4-imidazolecarboxylate <=> 1-(5'-Phosphoribosyl)-5-amino-4-(N-succinocarboxamide)-imidazole. ATP + 1-(5-Phospho-D-ribosyl)-5-amino-4-imidazolecarboxylate + L-Aspartate <=> ADP + Orthophosphate + 1-(5'-Phosphoribosyl)-5-amino-4-(N-succinocarboxamide)-imidazole (R04591, EC 6.3.2.6). Catalysed by phosphoribosylaminoimidazole-succinocarboxamide synthase: M1K48_04325.
Step 9: 1-(5'-Phosphoribosyl)-5-amino-4-(N-succinocarboxamide)-imidazole <=> 1-(5'-Phosphoribosyl)-5-amino-4-imidazolecarboxamide. 1-(5'-Phosphoribosyl)-5-amino-4-(N-succinocarboxamide)-imidazole <=> Fumarate + 1-(5'-Phosphoribosyl)-5-amino-4-imidazolecarboxamide (R04559, EC 4.3.2.2). Catalysed by adenylosuccinate lyase: purB (M1K48_03815).
Step 10: 1-(5'-Phosphoribosyl)-5-amino-4-imidazolecarboxamide => 1-(5'-Phosphoribosyl)-5-formamido-4-imidazolecarboxamide. 10-Formyltetrahydrofolate + 1-(5'-Phosphoribosyl)-5-amino-4-imidazolecarboxamide <=> Tetrahydrofolate + 1-(5'-Phosphoribosyl)-5-formamido-4-imidazolecarboxamide (R04560, EC 2.1.2.3). Catalysed by phosphoribosylaminoimidazolecarboxamide formyltransferase / IMP cyclohydrolase: purH (M1K48_09925).
Step 11: 1-(5'-Phosphoribosyl)-5-formamido-4-imidazolecarboxamide <=> IMP. IMP + H2O <=> 1-(5'-Phosphoribosyl)-5-formamido-4-imidazolecarboxamide (R01127, EC 3.5.4.10). Catalysed by phosphoribosylaminoimidazolecarboxamide formyltransferase / IMP cyclohydrolase: purH.

## Guanine ribonucleotide biosynthesis, IMP => GDP,GTP (module M00050, complete in this genome)
Step 1: IMP => Xanthosine 5'-phosphate. IMP + NAD+ + H2O <=> Xanthosine 5'-phosphate + NADH + H+ (R01130, EC 1.1.1.205). Catalysed by IMP dehydrogenase: guaB (M1K48_04920).
Step 2: Xanthosine 5'-phosphate => GMP. ATP + Xanthosine 5'-phosphate + Ammonia <=> AMP + Diphosphate + GMP (R01230, EC 6.3.5.2). Catalysed by GMP synthase (glutamine-hydrolysing): guaA (M1K48_07535). Alternatively: ATP + Xanthosine 5'-phosphate + L-Glutamine + H2O <=> AMP + Diphosphate + GMP + L-Glutamate (R01231, EC 6.3.5.2). Catalysed by GMP synthase (glutamine-hydrolysing): guaA.
Step 3: GMP <=> GDP. ATP + GMP <=> ADP + GDP (R00332, EC 2.7.4.8). Catalysed by guanylate kinase: gmk (M1K48_12250).
Step 4: GDP <=> GTP. ATP + GDP <=> ADP + GTP (R00330, EC 2.7.4.6). Catalysed by nucleoside-diphosphate kinase: ndk (M1K48_04875).

## Adenine ribonucleotide biosynthesis, IMP => ADP,ATP (module M00049, complete in this genome)
Step 1: IMP => N6-(1,2-Dicarboxyethyl)-AMP. GTP + IMP + L-Aspartate <=> GDP + Orthophosphate + N6-(1,2-Dicarboxyethyl)-AMP (R01135, EC 6.3.4.4). Catalysed by adenylosuccinate synthase: M1K48_12375.
Step 2: N6-(1,2-Dicarboxyethyl)-AMP => AMP. N6-(1,2-Dicarboxyethyl)-AMP <=> Fumarate + AMP (R01083, EC 4.3.2.2). Catalysed by adenylosuccinate lyase: purB.
Step 3: AMP <=> ADP. ATP + AMP <=> 2 ADP (R00127, EC 2.7.4.3). Catalysed by adenylate kinase: M1K48_13595.
Step 4: ADP <=> ATP. ATP + NDP <=> ADP + Nucleoside triphosphate (R00331, EC 2.7.4.6). Catalysed by nucleoside-diphosphate kinase: ndk.

## Deoxyribonucleotide biosynthesis, ADP/GDP/CDP/UDP => dATP/dGTP/dCTP/dUTP (module M00053, complete in this genome)
Step 1: ADP => dADP. dADP + Thioredoxin disulfide + H2O <=> Thioredoxin + ADP (R02017, EC 1.17.4.1). Catalysed by ribonucleoside-diphosphate reductase alpha chain: M1K48_11195; ribonucleoside-diphosphate reductase beta chain: M1K48_11170.
Step 2: dADP <=> dATP. ATP + dADP <=> ADP + dATP (R01137, EC 2.7.4.6). Catalysed by nucleoside-diphosphate kinase: ndk.
Step 3: New starting compound: GDP => dGDP. dGDP + Thioredoxin disulfide + H2O <=> GDP + Thioredoxin (R02019, EC 1.17.4.1). Catalysed by ribonucleoside-diphosphate reductase alpha chain: M1K48_11195; ribonucleoside-diphosphate reductase beta chain: M1K48_11170.
Step 4: dGDP <=> dGTP. ATP + dGDP <=> ADP + dGTP (R01857, EC 2.7.4.6). Catalysed by nucleoside-diphosphate kinase: ndk.
Step 5: New starting compound: CDP => dCDP. dCDP + Thioredoxin disulfide + H2O <=> Thioredoxin + CDP (R02024, EC 1.17.4.1). Catalysed by ribonucleoside-diphosphate reductase alpha chain: M1K48_11195; ribonucleoside-diphosphate reductase beta chain: M1K48_11170.
Step 6: dCDP => dCTP. ATP + dCDP <=> ADP + dCTP (R02326, EC 2.7.4.6). Catalysed by nucleoside-diphosphate kinase: ndk.
Step 7: New starting compound: UDP => dUDP. dUDP + Thioredoxin disulfide + H2O <=> Thioredoxin + UDP (R02018, EC 1.17.4.1). Catalysed by ribonucleoside-diphosphate reductase alpha chain: M1K48_11195; ribonucleoside-diphosphate reductase beta chain: M1K48_11170.
Step 8: dUDP => dUTP. ATP + dUDP <=> ADP + dUTP (R02331, EC 2.7.4.6). Catalysed by nucleoside-diphosphate kinase: ndk.

## Adenine ribonucleotide degradation, AMP => Urate (module M00958, partly present)
Step 1: AMP => IMP. Reaction R00181. No gene is listed for this step.
Step 2: IMP => Inosine. IMP + H2O <=> Inosine + Orthophosphate (R01126, EC 3.1.3.5). Catalysed by 5'-nucleotidase: M1K48_04415; 5'/3'-nucleotidase: surE (M1K48_01925).
Step 3: From the substrate of step 1: AMP => Adenosine. AMP + H2O <=> Adenosine + Orthophosphate (R00183, EC 3.1.3.5). Catalysed by 5'-nucleotidase: M1K48_04415; 5'/3'-nucleotidase: surE.
Step 4: Adenosine => Inosine. Adenosine + H2O <=> Inosine + Ammonia (R01560, EC 3.5.4.4). Catalysed by purine-nucleoside/S-methyl-5'-thioadenosine phosphorylase / adenosine deaminase: pgeF (M1K48_11110).
Step 5: Inosine <=> Hypoxanthine. Inosine + Orthophosphate <=> Hypoxanthine + alpha-D-Ribose 1-phosphate (R01863, EC 2.4.2.1). Catalysed by purine-nucleoside/S-methyl-5'-thioadenosine phosphorylase / adenosine deaminase: pgeF.
Step 6: Hypoxanthine => Xanthine. Reaction R01768 or R01769. No gene is listed for this step.
Step 7: Xanthine => Urate. Reaction R02103 or R02107. No gene is listed for this step.

## Guanine ribonucleotide degradation, GMP => Urate (module M00959, partly present)
Step 1: GMP => Guanosine. GMP + H2O <=> Guanosine + Orthophosphate (R01227, EC 3.1.3.5). Catalysed by 5'-nucleotidase: M1K48_04415; 5'/3'-nucleotidase: surE.
Step 2: Guanosine <=> Guanine. Guanosine + Orthophosphate <=> Guanine + alpha-D-Ribose 1-phosphate (R02147, EC 2.4.2.1). Catalysed by purine-nucleoside/S-methyl-5'-thioadenosine phosphorylase / adenosine deaminase: pgeF.
Step 3: Guanine => Xanthine. Reaction R01676. No gene is listed for this step.
Step 4: Xanthine => Urate. Reaction R02103 or R02107. No gene is listed for this step.

## Further reactions
D-Ribose 5-phosphate => 5-Phospho-alpha-D-ribose 1-diphosphate. ATP + D-Ribose 5-phosphate <=> AMP + 5-Phospho-alpha-D-ribose 1-diphosphate (R01049, EC 2.7.6.1). Catalysed by ribose-phosphate pyrophosphokinase: M1K48_10255.
1-(5'-Phosphoribosyl)-5-amino-4-imidazolecarboxamide <=> 5-Amino-4-imidazolecarboxyamide. 1-(5'-Phosphoribosyl)-5-amino-4-imidazolecarboxamide + Diphosphate <=> 5-Amino-4-imidazolecarboxyamide + 5-Phospho-alpha-D-ribose 1-diphosphate (R04378, EC 2.4.2.7). Catalysed by adenine phosphoribosyltransferase: M1K48_06475.
AMP => Adenine. AMP + H2O <=> Adenine + D-Ribose 5-phosphate (R00182, EC 3.2.2.4). Catalysed by AMP nucleosidase: M1K48_04705.
dAMP <=> dADP. ATP + dAMP <=> ADP + dADP (R01547, EC 2.7.4.3). Catalysed by adenylate kinase: M1K48_13595.
dAMP <=> Deoxyadenosine. dAMP + H2O <=> Deoxyadenosine + Orthophosphate (R02088, EC 3.1.3.5). Catalysed by 5'-nucleotidase: M1K48_04415; 5'/3'-nucleotidase: surE.
AMP <=> Adenine. AMP + Diphosphate <=> Adenine + 5-Phospho-alpha-D-ribose 1-diphosphate (R00190, EC 2.4.2.7). Catalysed by adenine phosphoribosyltransferase: M1K48_06475.
Adenosine <=> Adenine. Adenosine + Orthophosphate <=> Adenine + alpha-D-Ribose 1-phosphate (R01561, EC 2.4.2.1). Catalysed by purine-nucleoside/S-methyl-5'-thioadenosine phosphorylase / adenosine deaminase: pgeF.
Xanthosine 5'-phosphate => Xanthosine. Xanthosine 5'-phosphate + H2O <=> Xanthosine + Orthophosphate (R02719, EC 3.1.3.5). Catalysed by 5'-nucleotidase: M1K48_04415; 5'/3'-nucleotidase: surE.
ATP => AMP. ATP + H2O <=> AMP + Diphosphate (R00087, EC 3.6.1.9). Catalysed by nucleoside triphosphate diphosphatase: mazG (M1K48_03275).
dGTP => dGMP. dGTP + H2O <=> dGMP + Diphosphate (R01855, EC 3.6.1.-). Catalysed by XTP/dITP diphosphohydrolase: rdgB (M1K48_05895).
dGMP <=> Deoxyguanosine. dGMP + H2O <=> Deoxyguanosine + Orthophosphate (R01968, EC 3.1.3.5). Catalysed by 5'-nucleotidase: M1K48_04415; 5'/3'-nucleotidase: surE.
dGMP <=> dGDP. ATP + dGMP <=> ADP + dGDP (R02090, EC 2.7.4.8). Catalysed by guanylate kinase: gmk.
N6-Succino-2-amino-2'-deoxyadenylate => dZMP. N6-Succino-2-amino-2'-deoxyadenylate <=> dZMP + Fumarate (R12851, EC 4.3.2.2). Catalysed by adenylosuccinate lyase: purB.
dZMP => dZDP. dZMP + ATP <=> dZDP + ADP (R12852, EC 2.7.4.8). Catalysed by guanylate kinase: gmk.
dZDP => dZTP. dZDP + ATP <=> dZTP + ADP (R12853, EC 2.7.4.6). Catalysed by nucleoside-diphosphate kinase: ndk.
dGTP => Deoxyguanosine. dGTP + H2O <=> Deoxyguanosine + Triphosphate (R01856, EC 3.1.5.1). Catalysed by dGTPase: M1K48_12645.
GTP => GMP. GTP + H2O <=> GMP + Diphosphate (R00426, EC 3.6.1.9). Catalysed by nucleoside triphosphate diphosphatase: mazG.
GTP => Guanosine 3'-diphosphate 5'-triphosphate. ATP + GTP <=> AMP + Guanosine 3'-diphosphate 5'-triphosphate (R00429, EC 2.7.6.5). Catalysed by GTP diphosphokinase / guanosine-3',5'-bis(diphosphate) 3'-diphosphatase: M1K48_10630.
Guanosine 3'-diphosphate 5'-triphosphate <=> Guanosine 3',5'-bis(diphosphate). Guanosine 3'-diphosphate 5'-triphosphate + H2O <=> Guanosine 3',5'-bis(diphosphate) + Orthophosphate (R03409, EC 3.6.1.11, 3.6.1.40). Catalysed by exopolyphosphatase / guanosine-5'-triphosphate,3'-diphosphate pyrophosphatase: M1K48_07380.
Guanosine 3',5'-bis(diphosphate) <=> GDP. Guanosine 3',5'-bis(diphosphate) + H2O <=> GDP + Diphosphate (R00336, EC 3.1.7.2). Catalysed by GTP diphosphokinase / guanosine-3',5'-bis(diphosphate) 3'-diphosphatase: M1K48_10630.
IDP <=> ITP. ATP + IDP <=> ADP + ITP (R00722, EC 2.7.4.6). Catalysed by nucleoside-diphosphate kinase: ndk.
ITP => IMP. ITP + H2O <=> IMP + Diphosphate (R00720, EC 3.6.1.66). Catalysed by XTP/dITP diphosphohydrolase: rdgB; nucleoside triphosphate diphosphatase: mazG.
XTP => Xanthosine 5'-phosphate. XTP + H2O <=> Xanthosine 5'-phosphate + Diphosphate (R02720, EC 3.6.1.66). Catalysed by XTP/dITP diphosphohydrolase: rdgB.
dIDP <=> dITP. ATP + dIDP <=> ADP + dITP (R03530, EC 2.7.4.6). Catalysed by nucleoside-diphosphate kinase: ndk.
dITP => 2'-Deoxyinosine 5'-phosphate. dITP + H2O <=> 2'-Deoxyinosine 5'-phosphate + Diphosphate (R03531, EC 3.6.1.66). Catalysed by XTP/dITP diphosphohydrolase: rdgB.
3'-AMP => Adenosine. 3'-AMP + H2O <=> Adenosine + Orthophosphate (R01562, EC 3.1.3.6). Catalysed by 5'/3'-nucleotidase: surE.
Guanosine 3'-phosphate => Guanosine. Guanosine 3'-phosphate + H2O <=> Guanosine + Orthophosphate (R02148, EC 3.1.3.6). Catalysed by 5'/3'-nucleotidase: surE.
Sulfate => Adenylyl sulfate. ATP + Sulfate <=> Diphosphate + Adenylyl sulfate (R00529, EC 2.7.7.4). Catalysed by bifunctional enzyme CysN/CysC: cysC (M1K48_10455); sulfate adenylyltransferase subunit 2: cysD (M1K48_10450).
Adenylyl sulfate => 3'-Phosphoadenylyl sulfate. ATP + Adenylyl sulfate <=> ADP + 3'-Phosphoadenylyl sulfate (R00509, EC 2.7.1.25). Catalysed by bifunctional enzyme CysN/CysC: cysC.

## Compounds on the reference map, across all species
ATP; ADP; CO2; Ammonia; AMP; GDP; Glycine; DNA; GTP; RNA; Glyoxylate; 3'-Phosphoadenylyl sulfate; Adenosine 3',5'-bisphosphate; Sulfate; L-Glutamine; ITP; Urea; IDP; D-Ribose 5-phosphate; 5-Phospho-alpha-D-ribose 1-diphosphate; IMP; dATP; GMP; Adenine; Carbamoyl phosphate; dADP; Oxalate; Adenosine; Adenylyl sulfate; Guanine; Hypoxanthine; dGTP; HCO3-; Inosine; ADP-ribose; Deoxyguanosine; dAMP; dGDP; dGMP; Urate; Xanthine; Guanosine; Allantoate; Deoxyadenosine; 3',5'-Cyclic AMP; (S)-Ureidoglycolate; alpha-D-Ribose 1-phosphate; Xanthosine 5'-phosphate; XTP; Oxalureate; 3',5'-Cyclic GMP; Guanosine 3',5'-bis(diphosphate); P1,P4-Bis(5'-adenosyl)tetraphosphate; P1,P4-Bis(5'-guanosyl) tetraphosphate; dIDP; dITP; 3'-AMP; Oxamate; Xanthosine; (S)-Ureidoglycine; (R)(-)-Allantoin; (S)-Allantoin; 2',3'-Cyclic AMP; N-Formiminoglycine; 5-Phosphoribosylamine; Aminoimidazole ribotide; Adenosine tetraphosphate; Inosine 5'-tetraphosphate; N6-(1,2-Dicarboxyethyl)-AMP; 5'-Phosphoribosylglycinamide; 5-Amino-4-imidazolecarboxyamide; 5'-Phosphoribosyl-N-formylglycinamide; P1,P4-Bis(5'-xanthosyl) tetraphosphate; Guanosine 3'-diphosphate 5'-triphosphate; 2-(Formamido)-N1-(5'-phosphoribosyl)acetamidine; 1-(5'-Phosphoribosyl)-5-amino-4-imidazolecarboxamide; 1-(5'-Phosphoribosyl)-5-formamido-4-imidazolecarboxamide; 1-(5-Phospho-D-ribosyl)-5-amino-4-imidazolecarboxylate; 1-(5'-Phosphoribosyl)-5-amino-4-(N-succinocarboxamide)-imidazole; 5-Aminoimidazole; Deoxyinosine; Urate-3-ribonucleoside; 5-Ureido-4-imidazole carboxylate; 5-Amino-4-imidazole carboxylate; Acetyl adenylate; Guanosine 3'-phosphate; 2',3'-Cyclic GMP; Imidazolone; 2'-Deoxyinosine 5'-phosphate; P1,P3-Bis(5'-adenosyl) triphosphate; 5'-Benzoylphosphoadenosine; 5'-Butyrylphosphoinosine; 5-Hydroxyisourate; 5-Hydroxy-2-oxo-4-ureido-2,5-dihydro-1H-imidazole-5-carboxylate; 5-Carboxyamino-1-(5-phospho-D-ribosyl)imidazole; N6-Succino-2-amino-2'-deoxyadenylate; dZMP; dZDP; dZTP; 8-Hydroxyadenine; 2,8-Dihydroxyadenine

## Modules complete in this genome
De novo purine biosynthesis, PRPP + glutamine => IMP (M00048)
Adenine ribonucleotide biosynthesis, IMP => ADP,ATP (M00049)
Guanine ribonucleotide biosynthesis, IMP => GDP,GTP (M00050)
Deoxyribonucleotide biosynthesis, ADP/GDP/CDP/UDP => dATP/dGTP/dCTP/dUTP (M00053)
PRPP biosynthesis, ribose-5P => PRPP (M00005)

## Related pathways
Pentose phosphate pathway; Arginine biosynthesis; Alanine, aspartate and glutamate metabolism; Glycine, serine and threonine metabolism; Histidine metabolism; Glyoxylate and dicarboxylate metabolism; Thiamine metabolism; Riboflavin metabolism; Folate biosynthesis
